D-glycero-D-manno-heptose 7-phosphate biosynthesis in Mycoavidus cysteinexigens

Class: Carbohydrate biosynthesis. Proteins placed by automatic annotation (unreviewed entries).

Sub-pathway: D-glycero-alpha-D-manno-heptose 7-phosphate and D-glycero-beta-D-manno-heptose 7-phosphate from sedoheptulose 7-phosphate
Step 1 of 1: D-sedoheptulose-7-phosphate isomerase (EC 5.3.1.28). Genes: gmhA (MCB1EB_2280, A0A2Z6EYB9)
  2 D-sedoheptulose 7-phosphate = D-glycero-alpha-D-manno-heptose 7-phosphate + D-glycero-beta-D-manno-heptose 7-phosphate [RHEA:27489]
